Organism: Lotus japonicus
Source: MapMan bin assignment (PLAZA 5.0)

Genes assigned to this bin (2):
- Lj2g0013879
- Lj4g0018043

MapMan bin: Protein modification > phosphorylation > CMGC protein kinase superfamily > CK-II protein kinase heterodimer > regulatory subunit beta
Identifier: 18.4.3.9.2
Parent bin: Protein modification > phosphorylation > CMGC protein kinase superfamily > CK-II protein kinase heterodimer
